Organism: Eragrostis curvula
Source: MapMan bin assignment (PLAZA 5.0)

Genes assigned to this bin (4):
EJB05_40235 EJB05_39963 EJB05_40222 EJB05_49242

MapMan bin: RNA processing > RNA modification > adenosine deamination > tRNA adenosine deaminase (TAD1)
Identifier: 16.5.1.1
Parent bin: RNA processing > RNA modification > adenosine deamination
